Ubiquinone biosynthesis in Atopomonas hussainii

Class: Cofactor biosynthesis. Proteins placed by automatic annotation (unreviewed entries).

Member: chorismate lyase (EC 4.1.3.40). Genes: ubiC (SAMN05216214_10974, A0A1H7NAQ2)
  chorismate = 4-hydroxybenzoate + pyruvate [RHEA:16505]
Member: 4-hydroxybenzoate polyprenyltransferase (EC 2.5.1.39). Genes: ubiA (SAMN05216214_10973, A0A1H7N9S3)
  all-trans-octaprenyl diphosphate + 4-hydroxybenzoate = 4-hydroxy-3-(all-trans-octaprenyl)benzoate + diphosphate [RHEA:27782]
Member: 2-methoxy-6-polyprenyl-1,4-benzoquinol methylase (EC 2.1.1.201); demethylmenaquinone methyltransferase (EC 2.1.1.163). Genes: ubiE (SAMN05216214_11051, A0A1H7NXH7)
  a 2-methoxy-6-(all-trans-polyprenyl)benzene-1,4-diol + S-adenosyl-L-methionine = a 5-methoxy-2-methyl-3-(all-trans-polyprenyl)benzene-1,4-diol + S-adenosyl-L-homocysteine + H(+) [RHEA:28286]
  a 2-demethylmenaquinol + S-adenosyl-L-methionine = a menaquinol + S-adenosyl-L-homocysteine + H(+) [RHEA:42640]
Member: 4-hydroxy-3-polyprenylbenzoate decarboxylase (EC 4.1.1.98). Genes: ubiD (SAMN05216214_10139, A0A1H7F3Z0)
  a 4-hydroxy-3-(all-trans-polyprenyl)benzoate + H(+) = a 2-(all-trans-polyprenyl)phenol + CO2 [RHEA:41680]
Member: 3-demethylubiquinol 3-O-methyltransferase (EC 2.1.1.64); 2-polyprenyl-6-hydroxyphenol methylase (EC 2.1.1.222). Genes: ubiG (SAMN05216214_11443, A0A1H7RA17)
  a 3-demethylubiquinol + S-adenosyl-L-methionine = a ubiquinol + S-adenosyl-L-homocysteine + H(+) [RHEA:44380]
  a 3-(all-trans-polyprenyl)benzene-1,2-diol + S-adenosyl-L-methionine = a 2-methoxy-6-(all-trans-polyprenyl)phenol + S-adenosyl-L-homocysteine + H(+) [RHEA:31411]
Member: 3-demethoxyubiquinol 3-hydroxylase (EC 1.14.99.60). Genes: coq7 (SAMN05216214_11259, A0A1H7Q8Q4)
  a 5-methoxy-2-methyl-3-(all-trans-polyprenyl)benzene-1,4-diol + AH2 + O2 = a 3-demethylubiquinol + A + H2O [RHEA:50908]
Other members. Genes: SAMN05216214_103154 (A0A1H7I0H8), SAMN05216214_103156 (A0A1H7I0J2), ubiT (SAMN05216214_10610, A0A1H7KL10), ubiV (SAMN05216214_10611, A0A1H7KLZ8), ubiU (SAMN05216214_10612, A0A1H7KM19), ubiK (SAMN05216214_109118, A0A1H7NEG8), ubiJ (SAMN05216214_11050, A0A1H7NY36), ubiB (SAMN05216214_11049, A0A1H7NY40)
